EIF5A hypusination in Hesseltinella vesiculosa

Class: Protein modification. Proteins placed by automatic annotation (unreviewed entries).

Member: deoxyhypusine monooxygenase (EC 1.14.99.29). Genes: LIA1 (DM01DRAFT_1324095, A0A1X2GE09)
  [eIF5A protein]-deoxyhypusine + AH2 + O2 = [eIF5A protein]-hypusine + A + H2O [RHEA:14101]
